One subsystem of AGORA2 Vagococcus fluvialis DSM 5731, a genome-scale metabolic model of Vagococcus fluvialis DSM 5731, version 2.01: 157 reactions and 18 genes (part 1 of 2).

1. 14-methyl-hexa-decanoyl-ACP[acyl-carrier-protein] transferase, EC 2.3.1.180
   14-methyl-hexa-decanoyl-ACP + CoA <-> acyl carrier protein + fa12coa,Anteiso-C17:0 CoA Anteisoheptadecanoyl-CoA  (cytosol)
   Genes: fabD
   MetaNetX MNXR53361

2. 2-methylbutanoyl-CoA[acyl-carrier-protein] transferase, EC 2.3.1.180
   2-methylbutanoyl-CoA(4-) + acyl carrier protein <-> 2-methylbutanoyl-ACP,2-methylbutyryl-ACP + CoA  (cytosol)
   Genes: fabD
   MetaNetX MNXR53357

3. 12-methyl-tetra-decanoyl-ACP[acyl-carrier-protein] transferase, EC 2.3.1.180
   12-methyl-tetra-decanoyl-ACP + CoA <-> acyl carrier protein + fa4coa,Anteiso-C15:0 CoA Anteisopentadecanoyl-CoA  (cytosol)
   Genes: fabD
   MetaNetX MNXR53360

4. 2-methylpropionyl-CoA[acyl-carrier-protein] transferase, EC 2.3.1.180
   acyl carrier protein + isobutyryl-CoA(4-) <-> 2-methylpropionyl-ACP,isobutyryl-ACP + CoA  (cytosol)
   Genes: fabD
   MetaNetX MNXR53359

5. 14-methyl-pentadecanoyl-ACP[acyl-carrier-protein] transferase, EC 2.3.1.180
   14-methyl-pentadecanoyl-ACP + CoA <-> acyl carrier protein + fa6coa,Iso-C16:0 CoA Isohexadecanoyl-CoA  (cytosol)
   Genes: fabD
   MetaNetX MNXR53365

6. 15-methyl-hexa-decanoyl-ACP[acyl-carrier-protein] transferase, EC 2.3.1.180
   15-methyl-hexa-decanoyl-ACP + CoA <-> acyl carrier protein + fa11coa, Iso-C17:0 CoA Isoheptadecanoyl-CoA  (cytosol)
   Genes: fabD
   MetaNetX MNXR53363

7. 13-methyl-tetra-decanoyl-ACP[acyl-carrier-protein] transferase, EC 2.3.1.180
   13-methyl-tetra-decanoyl-ACP + CoA <-> acyl carrier protein + fa3coa,Iso-C15:0 CoA Isopentadecanoyl-CoA  (cytosol)
   Genes: fabD
   MetaNetX MNXR53362

8. 12-methyl-tridecanoyl-ACP[acyl-carrier-protein] transferase, EC 2.3.1.180
   12-methyl-tridecanoyl-ACP + CoA <-> acyl carrier protein + fa1coa,Iso-C14:0 CoA Isotetradecanoyl-CoA  (cytosol)
   Genes: fabD
   MetaNetX MNXR53364

9. 3-methylbutanoyl-CoA[acyl-carrier-protein] transferase, EC 2.3.1.180
   acyl carrier protein + Isovaleryl-CoA <-> 3-methylbutanoyl-ACP,isovaleryl-ACP + CoA  (cytosol)
   Genes: fabD
   MetaNetX MNXR53358

10. hexadecanoyl-ACP[acyl-carrier-protein] transferase, EC 2.3.1.180
   CoA + Palmitoyl-ACP (n-C16:0ACP) <-> acyl carrier protein + Palmitoyl-CoA (n-C16:0CoA)  (cytosol)
   Genes: fabD
   MetaNetX MNXR78083

11. stearyl-ACP[acyl-carrier-protein] transferase, EC 2.3.1.180
   CoA + Octadecanoyl-ACP (n-C18:0ACP) <-> acyl carrier protein + Stearoyl-CoA (n-C18:0CoA)  (cytosol)
   Genes: fabD
   MetaNetX MNXR53368

12. tetradecanoyl-ACP[acyl-carrier-protein] transferase, EC 2.3.1.180
   CoA + Myristoyl-ACP (n-C14:0ACP) <-> acyl carrier protein + Tetradecanoyl-CoA (n-C14:0CoA)  (cytosol)
   Genes: fabD
   MetaNetX MNXR53366

13. myristoyl-1-acylglycerol-3-phosphate O-acyltransferase, EC 2.3.1.51
   1-tetradecanoyl-sn-glycerol 3-phosphate + Tetradecanoyl-CoA (n-C14:0CoA) -> CoA + 1,2-ditetradecanoyl-sn-glycerol 3-phosphate  (cytosol)
   Genes: DFR54_RS09190
   MetaNetX MNXR94333

14. CDP-diacylglycerol synthetase (n-C14:0), EC 2.7.7.41
   CTP + H+ + 1,2-ditetradecanoyl-sn-glycerol 3-phosphate -> CDP-1,2-ditetradecanoylglycerol + Diphosphate  (cytosol)
   Genes: DFR54_RS01255
   MetaNetX MNXR82152

15. Phosphatidylglycerol synthase (n-C14:0), EC 2.7.8.5
   CDP-1,2-ditetradecanoylglycerol + Glycerol 3-phosphate -> CMP + H+ + Phosphatidylglycerophosphate (ditetradecanoyl, n-C14:0)  (cytosol)
   Genes: pgsA
   MetaNetX MNXR69693

16. stearoyl-1-acylglycerol-3-phosphate O-acyltransferase, EC 2.3.1.51
   1-octadecanoyl-sn-glycerol 3-phosphate + Stearoyl-CoA (n-C18:0CoA) -> CoA + 1,2-dioctadecanoyl-sn-glycerol 3-phosphate  (cytosol)
   Genes: DFR54_RS09190
   MetaNetX MNXR94334

17. CDP-diacylglycerol synthetase (n-C18:0), EC 2.7.7.41
   CTP + H+ + 1,2-dioctadecanoyl-sn-glycerol 3-phosphate -> CDP-1,2-dioctadecanoylglycerol + Diphosphate  (cytosol)
   Genes: DFR54_RS01255
   MetaNetX MNXR82154

18. Phosphatidylglycerol synthase (n-C18:0), EC 2.7.8.5
   CDP-1,2-dioctadecanoylglycerol + Glycerol 3-phosphate -> CMP + H+ + Phosphatidylglycerophosphate (dioctadecanoyl, n-C18:0)  (cytosol)
   Genes: pgsA
   MetaNetX MNXR69698

19. phosphatidylglycerol phosphate phosphatase (n-C18:0), EC 3.1.3.27
   H2O + Phosphatidylglycerophosphate (dioctadecanoyl, n-C18:0) -> Phosphatidylglycerol (dioctadecanoyl, n-C18:0) + phosphate  (cytosol)
   MetaNetX MNXR69686

20. stearoyl-cardiolipin synthase, EC 2.7.8.-
   2 Phosphatidylglycerol (dioctadecanoyl, n-C18:0) <-> cardiolipin (tetraoctadecanoyl, n-C18:0) + Glycerol  (cytosol)
   Genes: cls or cls
   MetaNetX MNXR80555

21. myristoyl-cardiolipin synthase, EC 2.7.8.-
   2 Phosphatidylglycerol (ditetradecanoyl, n-C14:0) <-> cardiolipin (tetratetradecanoyl, n-C14:0) + Glycerol  (cytosol)
   Genes: cls or cls
   MetaNetX MNXR94338

22. palmitoyl-cardiolipin synthase, EC 2.7.8.-
   2 Phosphatidylglycerol (dihexadecanoyl, n-C16:0) <-> cardiolipin (tetrahexadecanoyl, n-C16:0) + Glycerol  (cytosol)
   Genes: cls or cls
   MetaNetX MNXR80553

23. anteisopentadecanoyl-cardiolipin synthase, EC 2.7.8.-
   2 Phosphatidylglycerol (12-methyl-tetradecanoyl, anteiso-C15) <-> cardiolipin (12-methyl-tetradecanoyl, anteiso-C15) + Glycerol  (cytosol)
   Genes: cls or cls
   MetaNetX MNXR80560

24. anteisoheptadecanoyl-cardiolipin synthase, EC 2.7.8.-
   2 Phosphatidylglycerol (14-methyl-hexadecanoyl, anteiso-C17) <-> cardiolipin (14-methyl-hexadecanoyl, anteiso-C17) + Glycerol  (cytosol)
   Genes: cls or cls
   MetaNetX MNXR80557

25. isotetradecanoyl-cardiolipin synthase, EC 2.7.8.-
   2 Phosphatidylglycerol (12-methyltridecanoyl, iso-C14) <-> cardiolipin (12-methyl-tridecanoyl, iso-C14) + Glycerol  (cytosol)
   Genes: cls or cls
   MetaNetX MNXR80558

26. isopentadecanoyl-cardiolipin synthase, EC 2.7.8.-
   2 Phosphatidylglycerol (13-methyltetradecanoyl, iso-C15) <-> cardiolipin (13-methyl-tetradecanoyl, iso-C15) + Glycerol  (cytosol)
   Genes: cls or cls
   MetaNetX MNXR80559

27. isohexadecanoyl-cardiolipin synthase, EC 2.7.8.-
   2 Phosphatidylglycerol (14-methylpentadecanoyl, iso-C16) <-> cardiolipin (14-methyl-pentadecanoyl, iso-C16) + Glycerol  (cytosol)
   Genes: cls or cls
   MetaNetX MNXR80561

28. isoheptadecanoyl-cardiolipin synthase, EC 2.7.8.-
   2 Phosphatidylglycerol (15-methyl-hexadecanoyl, iso-C17) <-> cardiolipin (15-methyl-hexadecanoyl, iso-C17) + Glycerol  (cytosol)
   Genes: cls or cls
   MetaNetX MNXR80556

29. Glycerol dehydrogenase, EC 1.1.1.6
   Glycerol + NAD+ -> glycerone + H+ + NADH  (cytosol)
   Genes: DFR54_RS03260 or DFR54_RS10780
   MetaNetX MNXR69172

30. Glycerol Kinase, EC 2.7.1.30
   ATP + Glycerol -> ADP + Glycerol 3-phosphate + H+  (cytosol)
   Genes: glpK
   Rhea 21647; KEGG R00847; MetaNetX MNXR100348

31. glycerol-3-phosphate acyltransferase (C12:0), EC 2.3.1.15
   Dodecanoyl-ACP (n-C12:0ACP) + Glycerol 3-phosphate -> 1-acyl-sn-glycerol 3-phosphate(2-) + acyl carrier protein  (cytosol)
   Genes: plsX and plsY
   MetaNetX MNXR55513

32. 1-tetradecanoyl-sn-glycerol 3-phosphate O-acyltransferase (n-C12:0), EC 2.3.1.51
   1-acyl-sn-glycerol 3-phosphate(2-) + Dodecanoyl-ACP (n-C12:0ACP) -> acyl carrier protein + 1,2-didodecanoyl-sn-glycerol 3-phosphate  (cytosol)
   Genes: DFR54_RS09190
   MetaNetX MNXR68311

33. CDP-diacylglycerol synthetase (n-C12:0), EC 2.7.7.41
   CTP + H+ + 1,2-didodecanoyl-sn-glycerol 3-phosphate -> CDP-1,2-didodecanoylglycerol + Diphosphate  (cytosol)
   Genes: DFR54_RS01255
   MetaNetX MNXR68647

34. Phosphatidylglycerol synthase (n-C12:0), EC 2.7.8.5
   CDP-1,2-didodecanoylglycerol + Glycerol 3-phosphate -> CMP + H+ + Phosphatidylglycerophosphate (didodecanoyl, n-C12:0)  (cytosol)
   Genes: pgsA
   MetaNetX MNXR69692

35. Lysophospholipase L1 (2-acylglycerophosphotidate, n-C12:0), EC 3.1.1.5
   1-acyl-sn-glycerol 3-phosphate(2-) + H2O -> laurate + Glycerol 3-phosphate + H+  (cytosol)
   Genes: DFR54_RS05665
   MetaNetX MNXR3269

36. glycerol-3-phosphate acyltransferase (C14:0), EC 2.3.1.15
   Glycerol 3-phosphate + Myristoyl-ACP (n-C14:0ACP) -> 1-tetradecanoyl-sn-glycerol 3-phosphate + acyl carrier protein  (cytosol)
   Genes: plsX and plsY
   MetaNetX MNXR69065

37. 1-tetradecanoyl-sn-glycerol 3-phosphate O-acyltransferase (n-C14:0), EC 2.3.1.51
   1-tetradecanoyl-sn-glycerol 3-phosphate + Myristoyl-ACP (n-C14:0ACP) -> acyl carrier protein + 1,2-ditetradecanoyl-sn-glycerol 3-phosphate  (cytosol)
   Genes: DFR54_RS09190
   MetaNetX MNXR81582

38. Lysophospholipase L1 (2-acylglycerophosphotidate, n-C14:0), EC 3.1.1.5
   1-tetradecanoyl-sn-glycerol 3-phosphate + H2O -> Glycerol 3-phosphate + H+ + tetradecanoate (n-C14:0)  (cytosol)
   Genes: DFR54_RS05665
   MetaNetX MNXR3270

39. glycerol-3-phosphate acyltransferase (C14:1), EC 2.3.1.15
   Glycerol 3-phosphate + cis-tetradec-7-enoyl-[acyl-carrier protein] (n-C14:1) -> 1-tetradec-7-enoyl-sn-glycerol 3-phosphate + acyl carrier protein  (cytosol)
   Genes: plsX and plsY
   MetaNetX MNXR69066

40. 1-tetradec-7-enoyl-sn-glycerol 3-phosphate O-acyltransferase (n-C14:1), EC 2.3.1.51
   1-tetradec-7-enoyl-sn-glycerol 3-phosphate + cis-tetradec-7-enoyl-[acyl-carrier protein] (n-C14:1) -> acyl carrier protein + 1,2-ditetradec-7-enoyl-sn-glycerol 3-phosphate  (cytosol)
   Genes: DFR54_RS09190
   MetaNetX MNXR68313

41. CDP-diacylglycerol synthetase (n-C14:1), EC 2.7.7.41
   CTP + H+ + 1,2-ditetradec-7-enoyl-sn-glycerol 3-phosphate -> CDP-1,2-ditetradec-7-enoylglycerol + Diphosphate  (cytosol)
   Genes: DFR54_RS01255
   MetaNetX MNXR68649

42. Phosphatidylglycerol synthase (n-C14:1), EC 2.7.8.5
   CDP-1,2-ditetradec-7-enoylglycerol + Glycerol 3-phosphate -> CMP + H+ + Phosphatidylglycerophosphate (ditetradec-7-enoyl, n-C14:1)  (cytosol)
   Genes: pgsA
   MetaNetX MNXR69694

43. Lysophospholipase L1 (2-acylglycerophosphotidate, n-C14:1), EC 3.1.1.5
   1-tetradec-7-enoyl-sn-glycerol 3-phosphate + H2O -> Glycerol 3-phosphate + H+ + tetradecenoate (n-C14:1)  (cytosol)
   Genes: DFR54_RS05665
   MetaNetX MNXR69333

44. glycerol-3-phosphate acyltransferase (C16:0), EC 2.3.1.15
   Glycerol 3-phosphate + Palmitoyl-ACP (n-C16:0ACP) -> 1-hexadecanoyl-sn-glycerol 3-phosphate + acyl carrier protein  (cytosol)
   Genes: plsY and plsX
   MetaNetX MNXR69067

45. palmitoyl-1-acylglycerol-3-phosphate O-acyltransferase, EC 2.3.1.51
   1-hexadecanoyl-sn-glycerol 3-phosphate + Palmitoyl-CoA (n-C16:0CoA) -> CoA + 1,2-dihexadecanoyl-sn-glycerol 3-phosphate  (cytosol)
   Genes: DFR54_RS09190
   MetaNetX MNXR94332

46. CDP-diacylglycerol synthetase (n-C16:0), EC 2.7.7.41
   CTP + H+ + 1,2-dihexadecanoyl-sn-glycerol 3-phosphate -> CDP-1,2-dihexadecanoylglycerol + Diphosphate  (cytosol)
   Genes: DFR54_RS01255
   MetaNetX MNXR82153

47. Phosphatidylglycerol synthase (n-C16:0), EC 2.7.8.5
   CDP-1,2-dihexadecanoylglycerol + Glycerol 3-phosphate -> CMP + H+ + Phosphatidylglycerophosphate (dihexadecanoyl, n-C16:0)  (cytosol)
   Genes: pgsA
   MetaNetX MNXR69695

48. 1-hexadecanoyl-sn-glycerol 3-phosphate O-acyltransferase (n-C16:0), EC 2.3.1.51
   1-hexadecanoyl-sn-glycerol 3-phosphate + Palmitoyl-ACP (n-C16:0ACP) -> acyl carrier protein + 1,2-dihexadecanoyl-sn-glycerol 3-phosphate  (cytosol)
   Genes: DFR54_RS09190
   MetaNetX MNXR81583

49. Lysophospholipase L1 (2-acylglycerophosphotidate, n-C16:0), EC 3.1.1.5
   1-hexadecanoyl-sn-glycerol 3-phosphate + H2O -> Glycerol 3-phosphate + H+ + Hexadecanoate (n-C16:0)  (cytosol)
   Genes: DFR54_RS05665
   MetaNetX MNXR69334

50. glycerol-3-phosphate acyltransferase (C16:1), EC 2.3.1.15
   Glycerol 3-phosphate + cis-hexadec-9-enoyl-[acyl-carrier protein] (n-C16:1) -> 1-hexadec-9-enoyl-sn-glycerol 3-phosphate + acyl carrier protein  (cytosol)
   Genes: plsY and plsX
   MetaNetX MNXR82925

51. 1-hexadec-7-enoyl-sn-glycerol 3-phosphate O-acyltransferase (n-C16:1), EC 2.3.1.51
   1-hexadec-9-enoyl-sn-glycerol 3-phosphate + cis-hexadec-9-enoyl-[acyl-carrier protein] (n-C16:1) -> acyl carrier protein + 1,2-dihexadec-9-enoyl-sn-glycerol 3-phosphate  (cytosol)
   Genes: DFR54_RS09190
   MetaNetX MNXR81585

52. CDP-diacylglycerol synthetase (n-C16:1), EC 2.7.7.41
   CTP + H+ + 1,2-dihexadec-9-enoyl-sn-glycerol 3-phosphate -> CDP-1,2-dihexadec-9-enoylglycerol + Diphosphate  (cytosol)
   Genes: DFR54_RS01255
   MetaNetX MNXR68652

53. Phosphatidylglycerol synthase (n-C16:1), EC 2.7.8.5
   CDP-1,2-dihexadec-9-enoylglycerol + Glycerol 3-phosphate -> CMP + H+ + Phosphatidylglycerophosphate (dihexadec-9-enoyl, n-C16:1)  (cytosol)
   Genes: pgsA
   MetaNetX MNXR69697

54. Lysophospholipase L1 (2-acylglycerophosphotidate, n-C16:1), EC 3.1.1.5
   1-hexadec-9-enoyl-sn-glycerol 3-phosphate + H2O -> Glycerol 3-phosphate + H+ + Hexadecenoate (n-C16:1)  (cytosol)
   Genes: DFR54_RS05665
   MetaNetX MNXR80380

55. glycerol-3-phosphate acyltransferase (C18:0), EC 2.3.1.15
   Glycerol 3-phosphate + Octadecanoyl-ACP (n-C18:0ACP) -> 1-octadecanoyl-sn-glycerol 3-phosphate + acyl carrier protein  (cytosol)
   Genes: plsY and plsX
   MetaNetX MNXR82926

56. 1-octadecanoyl-sn-glycerol 3-phosphate O-acyltransferase (n-C18:0), EC 2.3.1.51
   1-octadecanoyl-sn-glycerol 3-phosphate + Octadecanoyl-ACP (n-C18:0ACP) -> acyl carrier protein + 1,2-dioctadecanoyl-sn-glycerol 3-phosphate  (cytosol)
   Genes: DFR54_RS09190
   MetaNetX MNXR81586

57. Lysophospholipase L1 (2-acylglycerophosphotidate, n-C18:0), EC 3.1.1.5
   1-octadecanoyl-sn-glycerol 3-phosphate + H2O -> Glycerol 3-phosphate + H+ + octadecanoate (n-C18:0)  (cytosol)
   Genes: DFR54_RS05665
   MetaNetX MNXR69336

58. glycerol-3-phosphate acyltransferase (C18:1), EC 2.3.1.15
   Glycerol 3-phosphate + cis-octadec-11-enoyl-[acyl-carrier protein] (n-C18:1) -> 1-octadec-11-enoyl-sn-glycerol 3-phosphate + acyl carrier protein  (cytosol)
   Genes: plsX and plsY
   MetaNetX MNXR82928

59. 1-octadec-7-enoyl-sn-glycerol 3-phosphate O-acyltransferase (n-C18:1), EC 2.3.1.51
   1-octadec-11-enoyl-sn-glycerol 3-phosphate + cis-octadec-11-enoyl-[acyl-carrier protein] (n-C18:1) -> acyl carrier protein + 1,2-dioctadec-11-enoyl-sn-glycerol 3-phosphate  (cytosol)
   Genes: DFR54_RS09190
   MetaNetX MNXR81588

60. CDP-diacylglycerol synthetase (n-C18:1), EC 2.7.7.41
   CTP + H+ + 1,2-dioctadec-11-enoyl-sn-glycerol 3-phosphate -> CDP-1,2-dioctadec-11-enoylglycerol + Diphosphate  (cytosol)
   Genes: DFR54_RS01255
   MetaNetX MNXR68654

61. Phosphatidylglycerol synthase (n-C18:1), EC 2.7.8.5
   CDP-1,2-dioctadec-11-enoylglycerol + Glycerol 3-phosphate -> CMP + H+ + Phosphatidylglycerophosphate (dioctadec-11-enoyl, n-C18:1)  (cytosol)
   Genes: pgsA
   MetaNetX MNXR69699

62. Lysophospholipase L1 (2-acylglycerophosphotidate, n-C18:1), EC 3.1.1.5
   1-octadec-11-enoyl-sn-glycerol 3-phosphate + H2O -> Glycerol 3-phosphate + H+ + octadecenoate (n-C18:1)  (cytosol)
   Genes: DFR54_RS05665
   MetaNetX MNXR69337

63. anteisopentadecanoyl-glycerol-3-phosphate O-acyltransferase, EC 2.3.1.15
   fa4coa,Anteiso-C15:0 CoA Anteisopentadecanoyl-CoA + Glycerol 3-phosphate + H+ -> 1-anteisopentadecanoyl-sn-glycerol 3-phosphate (12-methyl-tetradecanoyl, anteiso-C15) + CoA  (cytosol)
   Genes: plsY and plsX
   MetaNetX MNXR28666

64. anteisopentadecanoyl-1-acylglycerol-3-phosphate O-acyltransferase, EC 2.3.1.51
   1-anteisopentadecanoyl-sn-glycerol 3-phosphate (12-methyl-tetradecanoyl, anteiso-C15) + fa4coa,Anteiso-C15:0 CoA Anteisopentadecanoyl-CoA -> CoA + H+ + 1,2-dianteisopentadecanoyl-sn-glycerol 3-phosphate (12-methyl-tetradecanoyl, anteiso-C15)  (cytosol)
   Genes: DFR54_RS09190
   MetaNetX MNXR28675

65. anteisopentadecanoyl-phosphatidate cytidylyltransferase, EC 2.7.7.41
   CTP + H+ + 1,2-dianteisopentadecanoyl-sn-glycerol 3-phosphate (12-methyl-tetradecanoyl, anteiso-C15) -> CDP-1,2-dianteisopentadecanoylglycerol (12-methyl-tetradecanoyl, anteiso-C15) + Diphosphate  (cytosol)
   Genes: DFR54_RS01255
   MetaNetX MNXR80505

66. anteisopentadecanoyl-CDPdiacylglycerolsn-glycerol-3-phosphate 3-phosphatidyltransferase, EC 2.7.8.5
   CDP-1,2-dianteisopentadecanoylglycerol (12-methyl-tetradecanoyl, anteiso-C15) + Glycerol 3-phosphate -> CMP + H+ + Phosphatidylglycerophosphate (12-methyl-tetradecanoyl, anteiso-C15)  (cytosol)
   Genes: pgsA
   MetaNetX MNXR28720

67. anteisoheptadecanoyl-glycerol-3-phosphate O-acyltransferase, EC 2.3.1.15
   fa12coa,Anteiso-C17:0 CoA Anteisoheptadecanoyl-CoA + Glycerol 3-phosphate -> 1-anteisoheptadecanoyl-sn-glycerol 3-phosphate (14-methyl-hexadecanoyl, anteiso-C17) + CoA  (cytosol)
   Genes: plsX and plsY
   MetaNetX MNXR28663

68. anteisoheptadecanoyl-1-acylglycerol-3-phosphate O-acyltransferase, EC 2.3.1.51
   1-anteisoheptadecanoyl-sn-glycerol 3-phosphate (14-methyl-hexadecanoyl, anteiso-C17) + fa12coa,Anteiso-C17:0 CoA Anteisoheptadecanoyl-CoA -> CoA + 1,2-dianteisoheptadecanoyl-sn-glycerol 3-phosphate (14-methyl-hexadecanoyl, anteiso-C17)  (cytosol)
   Genes: DFR54_RS09190
   MetaNetX MNXR28671

69. anteisoheptadecanoyl-phosphatidate cytidylyltransferase, EC 2.7.7.41
   CTP + H+ + 1,2-dianteisoheptadecanoyl-sn-glycerol 3-phosphate (14-methyl-hexadecanoyl, anteiso-C17) -> CDP-1,2-dianteisoheptadecanoylglycerol (14-methyl-hexadecanoyl, anteiso-C17) + Diphosphate  (cytosol)
   Genes: DFR54_RS01255
   MetaNetX MNXR80502

70. anteisoheptadecanoyl-CDPdiacylglycerolsn-glycerol-3-phosphate 3-phosphatidyltransferase, EC 2.7.8.5
   CDP-1,2-dianteisoheptadecanoylglycerol (14-methyl-hexadecanoyl, anteiso-C17) + Glycerol 3-phosphate -> CMP + H+ + Phosphatidylglycerophosphate (14-methyl-hexadecanoyl, anteiso-C17)  (cytosol)
   Genes: pgsA
   MetaNetX MNXR28717

71. anteisoheptadecanoyl-Phosphatidylglycerophosphate phosphohydrolase, EC 3.1.3.27
   H2O + Phosphatidylglycerophosphate (14-methyl-hexadecanoyl, anteiso-C17) -> Phosphatidylglycerol (14-methyl-hexadecanoyl, anteiso-C17) + phosphate  (cytosol)
   MetaNetX MNXR28723

72. anteisoheptadecanoyl-CDPdiacylglycerol-serine O-phosphatidyltransferase, EC 2.7.8.8
   CDP-1,2-dianteisoheptadecanoylglycerol (14-methyl-hexadecanoyl, anteiso-C17) + L-serine -> CMP + H+ + Phosphatidylserine (14-methyl-hexadecanoyl, anteiso-C17)  (cytosol)
   MetaNetX MNXR28684

73. anteisoheptadecanoyl-phosphatidylserine decarboxylase, EC 4.1.1.65
   H+ + Phosphatidylserine (14-methyl-hexadecanoyl, anteiso-C17) -> CO2 + Phosphatidylethanolamine (14-methyl-hexadecanoyl, anteiso-C17)  (cytosol)
   MetaNetX MNXR28690

74. anteisoheptadecanoyl-phosphatidic acid phosphatase, EC 3.1.3.4
   H2O + 1,2-dianteisoheptadecanoyl-sn-glycerol 3-phosphate (14-methyl-hexadecanoyl, anteiso-C17) -> 1,2-Dianteisoheptadecanoyl-sn-glycerol + phosphate  (cytosol)
   MetaNetX MNXR28696

75. anteisoheptadecanoyl-UDP-glucosyltransferase (monoglucosyl)
   1,2-Dianteisoheptadecanoyl-sn-glycerol + UDPglucose <-> H+ + Monoglucosyl-1,2 dianteisoheptadecanoylglycerol + UDP  (cytosol)
   MetaNetX MNXR80529

76. anteisoheptadecanoyl-UDP-glucosyltransferase (diglucosyl)
   Monoglucosyl-1,2 dianteisoheptadecanoylglycerol + UDPglucose <-> Diglucosyl-1,2 dianteisoheptadecanoylglycerol + H+ + UDP  (cytosol)
   MetaNetX MNXR80520

77. anteisoheptadecanoyl-Diacylglycerol kinase, EC 2.7.1.107
   1,2-Dianteisoheptadecanoyl-sn-glycerol + ATP -> ADP + H+ + 1,2-dianteisoheptadecanoyl-sn-glycerol 3-phosphate (14-methyl-hexadecanoyl, anteiso-C17)  (cytosol)
   Genes: DFR54_RS00275
   MetaNetX MNXR28711

78. isotetradecanoyl-glycerol-3-phosphate O-acyltransferase, EC 2.3.1.15
   Glycerol 3-phosphate + H+ + fa1coa,Iso-C14:0 CoA Isotetradecanoyl-CoA -> 1-isotetradecanoyl-sn-glycerol 3-phosphate (12-methyl-tridecanoyl, iso-C14) + CoA  (cytosol)
   Genes: plsY and plsX
   MetaNetX MNXR28664

79. isotetradecanoyl-1-acylglycerol-3-phosphate O-acyltransferase, EC 2.3.1.51
   1-isotetradecanoyl-sn-glycerol 3-phosphate (12-methyl-tridecanoyl, iso-C14) + fa1coa,Iso-C14:0 CoA Isotetradecanoyl-CoA -> CoA + H+ + 1,2-diisotetradecanoyl-sn-glycerol 3-phosphate (12-methyl-tridecanoyl, iso-C14)  (cytosol)
   Genes: DFR54_RS09190
   MetaNetX MNXR28673

80. isotetradecanoyl-phosphatidate cytidylyltransferase, EC 2.7.7.41
   CTP + H+ + 1,2-diisotetradecanoyl-sn-glycerol 3-phosphate (12-methyl-tridecanoyl, iso-C14) -> CDP-1,2-diisotetradecanoylglycerol (12-methyl-tridecanoyl, iso-C14) + Diphosphate  (cytosol)
   Genes: DFR54_RS01255
   MetaNetX MNXR80503

Subsystem: Glycerophospholipid metabolism